Organism: Corynebacterium flavescens. Proteins placed by automatic annotation (unreviewed entries).

Sub-pathway: sn-glycerol 3-phosphate from glycerol
Step 1 of 1: glycerol kinase (EC 2.7.1.30). Genes: glpK (CFLV_11900, A0A1L7CPL8)
  glycerol + ATP = sn-glycerol 3-phosphate + ADP + H(+) [RHEA:21644]

Pathway: glycerol degradation via glycerol kinase pathway (polyol metabolism) in Corynebacterium flavescens.
